Lipoprotein biosynthesis (signal peptide cleavage) in Cellulomonas denverensis

Class: Protein modification. Proteins placed by automatic annotation (unreviewed entries).

Other members. Genes: lspA (HGA03_14385, A0A7X6KXN0)
